Organism: Cardamine hirsuta
Source: MapMan bin assignment (PLAZA 5.0)

Genes assigned to this bin (1):
- CARHR078390

MapMan bin: Protein modification > glycosylation > O-linked glycosylation > serine/threonine O-linked glycosylation > N-acetylglucosamine transferase (SEC)
Identifier: 18.1.2.2.2
Parent bin: Protein modification > glycosylation > O-linked glycosylation > serine/threonine O-linked glycosylation
